Pathway: Biosynthesis of various antibiotics - Trinickia violacea
KEGG pathway tvl00998
Organism: Trinickia violacea (Prokaryotes > Bacteria > Betaproteobacteria > Trinickia)
Projected from a reference pathway through KEGG orthologs, so not all of it need apply to this organism.
Only part of this genome's gene assignments is listed here.
Class: Metabolism > Biosynthesis of other secondary metabolites

[Reactions]
Anthraniloyl-CoA => 2-Methylquinolin-4-ol. Anthraniloyl-CoA + 2 Malonyl-CoA <=> 2-Methylquinolin-4-ol + 3 CO2 + 3 CoA (R12049, EC 2.3.1.-). Catalysed by acyl carrier protein: acpP (FAZ95_15720).
